Sulfur metabolism - Stenotrophomonas geniculata
KEGG pathway sgen00920
Organism: Stenotrophomonas geniculata (Prokaryotes > Bacteria > other Gammaproteobacteria > Stenotrophomonas)
Genes are placed on KEGG's reference pathway by orthology. The organism may not use every step.
Class: Metabolism > Energy metabolism

Reactions:
  Sulfite <=> Hydrogen sulfide. Hydrogen sulfide + 3 NADP+ + 3 H2O <=> Sulfite + 3 NADPH + 3 H+ (R00858, EC 1.8.1.2). Catalysed by sulfite reductase (NADPH) flavoprotein alpha-component: RKE57_04900, RKE57_11860, RKE57_18835.
  3-(Methylthio)propanoyl-CoA => 3-(Methylthio)acryloyl-CoA. 3-(Methylthio)propanoyl-CoA + Acceptor <=> 3-(Methylthio)acryloyl-CoA + Reduced acceptor (R11130, EC 1.3.99.41). Catalysed by 3-(methylsulfanyl)propanoyl-CoA dehydrogenase: RKE57_14525.
  Thiosulfate => Tetrathionate. 2 Thiosulfate + 2 Ferricytochrome c <=> Tetrathionate + 2 Ferrocytochrome c (R00029, EC 1.8.2.2). Catalysed by thiosulfate dehydrogenase: RKE57_08015.
  3'-Phosphoadenylyl sulfate => Adenylyl sulfate. 3'-Phosphoadenylyl sulfate + H2O <=> Adenylyl sulfate + Orthophosphate (R00508, EC 3.1.3.7). Catalysed by 3'(2'), 5'-bisphosphate nucleotidase: cysQ (RKE57_16005).
  O-Succinyl-L-homoserine + Hydrogen sulfide => Succinate + L-Homocysteine. O-Succinyl-L-homoserine + Hydrogen sulfide <=> L-Homocysteine + Succinate (R01288, EC 2.5.1.48). Catalysed by cystathionine gamma-synthase: RKE57_15850.
  Thiosulfate => Sulfite. Thiosulfate + Cyanide ion <=> Sulfite + Thiocyanate (R01931, EC 2.8.1.1). Catalysed by thiosulfate/3-mercaptopyruvate sulfurtransferase: RKE57_07060.
  L-Homoserine => O-Succinyl-L-homoserine. Succinyl-CoA + L-Homoserine <=> CoA + O-Succinyl-L-homoserine (R01777, EC 2.3.1.46). Catalysed by homoserine O-acetyltransferase/O-succinyltransferase: RKE57_14160, RKE57_15855.
  Alkanesulfonate => Sulfite. Alkanesulfonate + Reduced FMN + Oxygen <=> Aldehyde + FMN + Sulfite + H2O (R07210, EC 1.14.14.5). Catalysed by FMN reductase: msuE (RKE57_09030), msuE (RKE57_11075).
  Methanesulfonic acid => Sulfite. Methanesulfonic acid + Reduced FMN + Oxygen <=> FMN + Sulfite + H2O + Formaldehyde (R10206, EC 1.14.14.34, 1.14.14.5). Catalysed by FMN reductase: msuE.

Other genes on the map:
  RKE57_11045: ABC transporter substrate-binding protein [K15553]
  RKE57_11035: ABC transporter permease [K15554]
  RKE57_11040: ABC transporter ATP-binding protein [K15555; EC 7.6.2.14]
  cysK (RKE57_16760): cysteine synthase
